Organism: Glaciimonas soli. Proteins placed by automatic annotation (unreviewed entries).

Sub-pathway: D-ribose 5-phosphate from D-ribulose 5-phosphate (non-oxidative stage)
Step 1 of 1: ribose-5-phosphate isomerase (EC 5.3.1.6). Genes: rpiA (GEV47_14030, A0A843YVT0)
  aldehydo-D-ribose 5-phosphate = D-ribulose 5-phosphate [RHEA:14657]

Sub-pathway: D-glyceraldehyde 3-phosphate and beta-D-fructose 6-phosphate from D-ribose 5-phosphate and D-xylulose 5-phosphate (non-oxidative stage)
Step 2 of 3: transaldolase (EC 2.2.1.2). Genes: tal (GEV47_03760, A0A843YQY8)
  D-sedoheptulose 7-phosphate + D-glyceraldehyde 3-phosphate = D-erythrose 4-phosphate + beta-D-fructose 6-phosphate [RHEA:17053]

Sub-pathway: D-ribulose 5-phosphate from D-glucose 6-phosphate (oxidative stage)
Step 1 of 3: glucose-6-phosphate dehydrogenase (NADP(+)) (EC 1.1.1.49); glucose-6-phosphate dehydrogenase [NAD(P)(+)] (EC 1.1.1.363). Genes: zwf (GEV47_12270, A0A843YQT8)
  D-glucose 6-phosphate + NADP(+) = 6-phospho-D-glucono-1,5-lactone + NADPH + H(+) [RHEA:15841]

Not placed at a step:
Other members. Genes: gnd (GEV47_10730, A0A843YV99)

Pathway: pentose phosphate pathway (carbohydrate degradation) in Glaciimonas soli.
